A KEGG organism pathway
Organism: Corynebacterium epidermidicanis (Prokaryotes > Bacteria > Actinomycetota > Corynebacterium)
Derived from the reference map by orthology, which does not show that the pathway is active here.

Genes:
  cwlM (CEPID_12665): N-acetylmuramoyl-L-alanine amidase [K01448; EC 3.5.1.28]
  ppiA (CEPID_00125): peptidyl-prolyl cis-trans isomerase (rotamase) - cyclophilin family [K03767; EC 5.2.1.8]
  CEPID_00810: hypothetical protein [K14205; EC 2.3.2.3]

The pathway described above: Cationic antimicrobial peptide (CAMP) resistance - Corynebacterium epidermidicanis
KEGG pathway cei01503
Class: Human Diseases > Drug resistance: antimicrobial
